Aquimarina sp. AD1
==================

Carbohydrate-active enzymes of this genome, by CAZy family (locus or protein name [GenBank protein]).
Taxonomy ID: 1714848
Lineage: cellular organisms; Bacteria; Pseudomonadati; FCB group; Bacteroidota/Chlorobiota group; Bacteroidota; Flavobacteriia; Flavobacteriales; Flavobacteriaceae; Aquimarina; unclassified Aquimarina
Glycoside Hydrolases (GH) in 72 proteins; GlycosylTransferases (GT) in 61 proteins; Polysaccharide Lyases (PL) in 15 proteins; Carbohydrate Esterases (CE) in 4 proteins; Auxiliary Activitys (AA) in 1 proteins; Carbohydrate-Binding Modules (CBM) in 68 proteins

GH1 (1): D1815_20670 [AXT58053.1]
GH2 (3): D1815_18640 [AXT57667.1]; D1815_01985 [AXT54577.1]; D1815_13685 [AXT56749.1]
GH3 (7): D1815_17185 [AXT57393.1]; D1815_07605 (BglX) [AXT55625.1]; D1815_16120 [AXT57196.1]; D1815_07250 (fragment) [AXT58645.1]; D1815_06515 (BglX) [AXT55427.1]; D1815_14290 [AXT58714.1]; D1815_14295 (BglX) [AXT58715.1]
GH5 (3): D1815_03270 [AXT54814.1]; D1815_13885 [AXT56780.1]; D1815_18210 [AXT57588.1]
GH5+CBM113 (1): D1815_10490 [AXT56160.1]
GH5+CBM3+CBM3 (1): D1815_10480 [AXT56158.1]
GH5+CBM99+CBM60+CBM60 (1): D1815_20295 [AXT57978.1]
GH5+PL31+CBM113 (1): D1815_18535 [AXT57650.1]
GH9 (1): D1815_18870 [AXT57712.1]
GH9+CBM3 (1): D1815_10445 [AXT56151.1]
GH9+CBM3+CBM113+CBM113+GH48 (1): D1815_10495 [AXT56161.1]
GH10 (1): D1815_16100 [AXT57192.1]
GH11 (2): D1815_04060 [AXT54968.1]; D1815_16140 [AXT57200.1]
GH13 (6): D1815_09260 [AXT55931.1]; D1815_14265 [AXT56847.1]; D1815_09265 [AXT55932.1]; D1815_03485 [AXT54856.1]; D1815_05895 [AXT55310.1]; D1815_22575 [AXT58784.1]
GH13+CBM26+CBM26 (1): D1815_00715 [AXT54333.1]
GH13+CBM26+CBM26+CBM26 (3): D1815_02635 (fragment) [AXT54701.1]; D1815_23475 [AXT58572.1]; D1815_02630 [AXT54700.1]
GH15 (1): D1815_00705 [AXT54332.1]
GH16 (5): D1815_09930 [AXT56055.1]; D1815_07600 [AXT55624.1]; D1815_12585 [AXT56558.1]; D1815_13780 [AXT56764.1]; D1815_13805 [AXT56768.1]
GH16+CBM102+CBM102+CBM102+CBM6 (1): D1815_07595 [AXT55623.1]
GH16+CBM6+CBM6 (1): D1815_13830 [AXT56770.1]
GH16+CBM6+CBMnc (1): D1815_10455 [AXT56153.1]
GH18 (1): D1815_03540 [AXT54867.1]
GH18+CBM5+CBM5 (1): D1815_19900 [AXT57907.1]
GH20 (1): D1815_19905 [AXT57908.1]
GH23 (1): D1815_00865 [AXT54360.1]
GH23+CBM50+CBM50 (1): D1815_16765 [AXT57314.1]
GH26 (1): D1815_00485 (fragment) [AXT54288.1]
GH31 (2): D1815_05625 [AXT55259.1]; D1815_03760 [AXT54911.1]
GH36 (1): D1815_14165 [AXT56831.1]
GH37 (1): D1815_19440 [AXT57822.1]
GH64 (1): D1815_01995 [AXT54578.1]
GH65 (2): D1815_09270 [AXT55933.1]; D1815_14275 [AXT56849.1]
GH73+CBM50 (1): D1815_12775 [AXT56593.1]
GH81+CBM6 (1): D1815_07590 [AXT55622.1]
GH88 (1): D1815_18635 [AXT58756.1]
GH96 (1): endo-α-1,3-anhydro-L-galactosidase (BiAF96A_Aq; D1815_03730) [AXT54905.1]
GH99 (1): D1815_10990 [AXT56255.1]
GH104 (1): D1815_02660 (fragment) [AXT54706.1]
GH113 (2): D1815_04720 [AXT55092.1]; D1815_14415 [AXT56875.1]
GH117 (1): D1815_13680 [AXT58701.1]
GH119+CBM26+CBM26+CBM26 (1): D1815_22260 (AquiGH119) [AXT58354.1]
GH171 (1): D1815_22515 [AXT58401.1]
GT2 (23): D1815_13870 [AXT56777.1]; D1815_06260 [AXT55378.1]; D1815_06960 [AXT55511.1]; D1815_10295 [AXT56122.1]; D1815_11090 [AXT56274.1]; D1815_16900 [AXT57340.1]; D1815_22015 [AXT58308.1]; D1815_22360 [AXT58371.1]; D1815_00800 [AXT54350.1]; D1815_14345 [AXT56861.1]; D1815_14455 [AXT56883.1]; D1815_12250 [AXT56498.1]; D1815_03165 [AXT54794.1]; D1815_23370 [AXT58552.1]; D1815_23330 [AXT58545.1]; D1815_04480 [AXT55048.1]; D1815_09380 [AXT55954.1]; D1815_14460 [AXT56884.1]; D1815_22035 [AXT58311.1]; D1815_14790 [AXT56948.1]; D1815_03505 [AXT54860.1]; D1815_22355 [AXT58370.1]; D1815_23375 [AXT58796.1]
GT4 (15): D1815_00940 [AXT54375.1]; D1815_16930 [AXT57345.1]; D1815_04510 (fragment) [AXT58614.1]; D1815_16965 [AXT57352.1]; D1815_04485 [AXT55049.1]; D1815_16950 [AXT57349.1]; D1815_20995 [AXT58114.1]; D1815_16875 [AXT57335.1]; D1815_22345 [AXT58369.1]; D1815_00945 [AXT54376.1]; D1815_04465 [AXT55045.1]; D1815_06565 (BshA) [AXT55437.1]; D1815_04460 [AXT55044.1]; D1815_21015 [AXT58118.1]; D1815_23325 [AXT58544.1]
GT5 (2): D1815_15295 (fragment) [AXT57042.1]; D1815_05640 [AXT55262.1]
GT9 (2): D1815_23380 [AXT58553.1]; D1815_17025 (fragment) [AXT58740.1]
GT19 (1): D1815_18935 (LpxB) [AXT57725.1]
GT20 (1): D1815_00700 [AXT54331.1]
GT28 (1): D1815_20860 (MurG) [AXT58089.1]
GT30 (1): D1815_20365 [AXT57992.1]
GT51 (5): D1815_17710 [AXT57492.1]; D1815_15695 [AXT57119.1]; D1815_18105 (PbpC) [AXT57567.1]; D1815_10415 [AXT56145.1]; D1815_17705 [AXT57491.1]
GT119 (2): D1815_18980 [AXT57734.1]; D1815_20855 [AXT58088.1]
GT121 (2): D1815_16890 [AXT57338.1]; D1815_16990 [AXT57357.1]
GTnc (6): D1815_00955 [AXT54378.1]; D1815_11230 [AXT56302.1]; D1815_23345 [AXT58547.1]; D1815_22330 [AXT58368.1]; D1815_03680 [AXT54895.1]; D1815_13890 [AXT56781.1]
PL6 (3): D1815_21685 [AXT58247.1]; D1815_01050 [AXT58587.1]; D1815_12255 [AXT56499.1]
PL6+CBM32+CBM32 (1): D1815_12175 [AXT56483.1]
PL7 (1): D1815_21295 [AXT58173.1]
PL14+CBM113 (1): D1815_18540 [AXT57651.1]
PL17 (1): D1815_01040 [AXT54395.1]
PL43 (2): D1815_05090 [AXT55161.1]; D1815_05095 [AXT55162.1]
PLnc (1): D1815_18615 [AXT57664.1]
PLnc+CBM113 (1): D1815_18545 [AXT57652.1]
PLnc+CBM99+CBM60 (1): D1815_20300 [AXT57979.1]
CE4 (2): D1815_07460 [AXT55601.1]; D1815_19325 [AXT58757.1]
CE11 (1): D1815_04315 [AXT55015.1]
CE14 (1): D1815_07750 (Bshb1) [AXT55652.1]
AA10+CBM113+CBM113 (1): D1815_05300 [AXT58624.1]
CBM3+CBM113 (1): D1815_10485 [AXT56159.1]
CBM6+CBM35 (1): D1815_04945 [AXT55134.1]
CBM6+CBMnc (3): D1815_18560 [AXT57654.1]; D1815_10450 [AXT56152.1]; D1815_10460 [AXT56154.1]
CBM13+PL7 (1): D1815_03985 [AXT54954.1]
CBM16+CBM32+PL7 (1): D1815_03980 [AXT54953.1]
CBM16+CBM99 (1): D1815_20275 [AXT57974.1]
CBM21 (1): D1815_19145 [AXT57766.1]
CBM21+CBM21 (1): D1815_19150 [AXT57767.1]
CBM36+GH8+CBM6+CBM6 (1): D1815_16095 [AXT57191.1]
CBM48+GH13 (1): D1815_05630 (GlgB) [AXT55260.1]
CBM50 (2): D1815_06045 [AXT55339.1]; D1815_04655 [AXT55080.1]
CBM50+CBM50+CBM50+CBM50+CBM50 (1): D1815_10040 [AXT56076.1]
CBM63 (1): D1815_10420 [AXT56146.1]
CBM92 (3): D1815_15830 [AXT57144.1]; D1815_22790 [AXT58445.1]; D1815_05100 [AXT55163.1]
CBM98+CBM48+GH13 (1): D1815_09305 [AXT55939.1]
CBM99 (1): D1815_20905 [AXT58097.1]
CBM99+CBM99 (2): D1815_10470 [AXT56156.1]; D1815_10465 [AXT56155.1]
CBM99+CBM99+CBM13 (1): D1815_10475 [AXT56157.1]
CBM101 (1): D1815_13785 [AXT56765.1]
CBM102 (1): D1815_07615 [AXT55627.1]
CBM102+CBM102 (1): D1815_12595 [AXT56560.1]
CBM103 (1): D1815_12590 [AXT56559.1]
CBM103+GH16 (1): D1815_07610 [AXT55626.1]
CBM113 (1): D1815_18555 [AXT57653.1]